Protein modification > phosphorylation > AGC protein kinase superfamily > protein kinase (MAST)
Marchantia polymorpha, MapMan bin assignment (MapMan store resource 538)

Identifier: 18.4.6.1
Parent bin: Protein modification > phosphorylation > AGC protein kinase superfamily

Genes assigned to this bin (1):
- mapoly0084s0015
